Organism: Halobellus ruber. Proteins placed by automatic annotation (unreviewed entries).

Sub-pathway: carbamoyl phosphate from bicarbonate
Step 1 of 1: carbamoyl-phosphate synthase (glutamine-hydrolyzing) (EC 6.3.5.5). Genes: carA (H5V44_00235, A0A7J9SDB1)
  hydrogencarbonate + L-glutamine + 2 ATP + H2O = carbamoyl phosphate + L-glutamate + 2 ADP + phosphate + 2 H(+) [RHEA:18633]
  L-glutamine + H2O = L-glutamate + NH4(+) [RHEA:15889]
Step 1 of 1: carbamoyl-phosphate synthase (glutamine-hydrolyzing) (EC 6.3.5.5); carbamoyl-phosphate synthase (ammonia) (EC 6.3.4.16). Genes: carB (H5V44_01445, A0A7J9SG54)
  hydrogencarbonate + L-glutamine + 2 ATP + H2O = carbamoyl phosphate + L-glutamate + 2 ADP + phosphate + 2 H(+) [RHEA:18633]
  hydrogencarbonate + NH4(+) + 2 ATP = carbamoyl phosphate + 2 ADP + phosphate + 2 H(+) [RHEA:18029]

Sub-pathway: L-arginine from L-ornithine and carbamoyl phosphate
Step 2 of 3: argininosuccinate synthase (EC 6.3.4.5). Genes: argG (H5V44_13740, A0A7J9SPG6)
  L-citrulline + L-aspartate + ATP = 2-(N(omega)-L-arginino)succinate + AMP + diphosphate + H(+) [RHEA:10932]
Step 3 of 3: argininosuccinate lyase (EC 4.3.2.1). Genes: argH (H5V44_13745, A0A7J9SLD4)
  2-(N(omega)-L-arginino)succinate = fumarate + L-arginine [RHEA:24020]

Not placed at a step:
Member: [amino group carrier protein]-gamma-(L-lysyl)-L-glutamate aminotransferase (EC 2.6.1.118); [amino-group carrier protein]-gamma-(L-ornithyl)-L-glutamate aminotransferase (EC 2.6.1.124). Genes: lysJ (H5V44_13770, A0A7J9SMR9)
  [amino-group carrier protein]-C-terminal-gamma-(L-lysyl)-L-glutamate + 2-oxoglutarate = [amino-group carrier protein]-C-terminal-N-(1-carboxy-5-oxopentan-1-yl)-L-glutamine + L-glutamate [RHEA:41952]
  [amino-group carrier protein]-C-terminal-gamma-(L-ornithyl)-L-glutamate + 2-oxoglutarate = [amino-group carrier protein]-C-terminal-gamma-(L-glutamyl-5-semialdehyde)-L-glutamate + L-glutamate [RHEA:52672]
Member: [amino-group carrier protein]-L-glutamate 6-kinase (EC 2.7.2.19); [amino-group carrier protein]-L-2-aminoadipate 6-kinase (EC 2.7.2.17). Genes: lysZ (H5V44_13765, A0A7J9SMM9)
  [amino-group carrier protein]-C-terminal-gamma-(L-glutamyl)-L-glutamate + ATP = [amino-group carrier protein]-C-terminal-gamma-(5-phospho-L-glutamyl)-L-glutamate + ADP [RHEA:52632]
  [amino-group carrier protein]-C-terminal-N-(1,4-dicarboxybutan-1-yl)-L-glutamine + ATP = [amino-group carrier protein]-C-terminal-N-(1-carboxy-5-phosphooxy-5-oxopentan-1-yl)-L-glutamine + ADP [RHEA:41944]
Member: [amino-group carrier protein]-5-phospho-L-glutamate reductase (EC 1.2.1.106); [amino-group carrier protein]-6-phospho-L-2-aminoadipate reductase (EC 1.2.1.103). Genes: lysY (H5V44_13760, A0A7J9SK86)
  [amino-group carrier protein]-C-terminal-gamma-(L-glutamyl-5-semialdehyde)-L-glutamate + phosphate + NADP(+) = [amino-group carrier protein]-C-terminal-gamma-(5-phospho-L-glutamyl)-L-glutamate + NADPH + H(+) [RHEA:52668]
  [amino-group carrier protein]-C-terminal-N-(1-carboxy-5-oxopentan-1-yl)-L-glutamine + phosphate + NADP(+) = [amino-group carrier protein]-C-terminal-N-(1-carboxy-5-phosphooxy-5-oxopentan-1-yl)-L-glutamine + NADPH + H(+) [RHEA:41948]
Member: [amino group carrier protein]-ornithine hydrolase (EC 3.5.1.132); [amino group carrier protein]-lysine hydrolase (EC 3.5.1.130). Genes: lysK (H5V44_13775, A0A7J9SKW6)
  [amino-group carrier protein]-C-terminal-gamma-(L-ornithyl)-L-glutamate + H2O = [amino-group carrier protein]-C-terminal-L-glutamate + L-ornithine [RHEA:52676]
  [amino-group carrier protein]-C-terminal-gamma-(L-lysyl)-L-glutamate + H2O = [amino-group carrier protein]-C-terminal-L-glutamate + L-lysine [RHEA:48684]

Pathway: L-arginine biosynthesis (amino-acid biosynthesis) in Halobellus ruber.
